Nutrient uptake > metal homeostasis > copper > regulation
Lotus japonicus, MapMan bin assignment (PLAZA 5.0)

Identifier: 25.4.3.1
Parent bin: Nutrient uptake > metal homeostasis > copper
Child terms with annotated genes: Nutrient uptake > metal homeostasis > copper > regulation > copper homeostasis regulator (SPL7) (1); Nutrient uptake > metal homeostasis > copper > regulation > copper homeostasis co-regulator (KIN17) (3); Nutrient uptake > metal homeostasis > copper > regulation > bHLH-Ib-class iron/copper homeostasis regulator (4)

Nutrient uptake > metal homeostasis > copper > regulation > copper homeostasis regulator (SPL7) (1):
Lj6g0005792

Nutrient uptake > metal homeostasis > copper > regulation > copper homeostasis co-regulator (KIN17) (3):
Lj3g0001422, Lj3g0027074, LjContig00310g0027848

Nutrient uptake > metal homeostasis > copper > regulation > bHLH-Ib-class iron/copper homeostasis regulator (4):
Lj1g0014872, Lj1g0017441, Lj1g0019186, Lj1g0024560
